# beta-Lactam resistance - Pseudohongiella spirulinae
KEGG pathway pspi01501
Organism: Pseudohongiella spirulinae (Prokaryotes > Bacteria > other Gammaproteobacteria > Pseudohongiella)
Genes are placed on KEGG's reference pathway by orthology. The organism may not use every step.
Class: Human Diseases > Drug resistance: antimicrobial

The beta-lactam antibiotics are the most widely used group of antibiotics, which exert their effect by interfering with the structural crosslinking of peptidoglycans in bacterial cell walls. Over the past decades, a rapid increase in the number of beta-lactam-resistant clinical isolates is observed. Bacterial resistance to beta-lactam antibiotics can be achieved by any of the following strategies: producing inactivating enzymes called beta-lactamases, altering the beta-lactam targets of penicillin-binding proteins (PBPs), reducing transport of beta-lactams into the periplasmic space via changes in porins, and using the mechanisms for exclusion of beta-lactams by way of efflux pumps. Resistance may result from intrinsic properties of organisms, through gene mutations, and through plasmid- and transposon-specified genes.

## Interactions and regulation (reference wiring, genes placed by orthology)
- Key: -> activation, -| inhibition, => induced expression, =| repressed expression, --- binding, -+- dissociation, ..> indirect effect, -/- lost interaction, ... state change.
- PS2015_1163 [ampC] -| beta-Lactam antibiotics
- beta-Lactam antibiotics -> PS2015_2267 [ampG] (indirect effect)
- PS2015_2267 [ampG] -> PS2015_1829 [nagZ] (indirect effect)

## Genes
- PS2015_2267: AmpG protein [K08218]
- PS2015_1829: Beta-hexosaminidase [K01207; EC 3.2.1.52]
- PS2015_1163: Beta-lactamase [K01467; EC 3.5.2.6]
